Nucleotide Salvage Pathway in Xanthomonas phaseoli pv. manihotis str. CIO151
Subsystem of Xam_BiGG_full_media (davidoctaviobotero/Xpm_metabolic_model), a genome-scale metabolic model of Xanthomonas phaseoli pv. manihotis str. CIO151. It holds 49 reactions and 32 genes.
The model file names no subsystems; reactions are grouped by the subsystem or pathway that their identifiers have in BiGG, VMH, KEGG or MetaCyc, so a group may be only a fragment of its pathway.

- AMP C10H12N5O7P + ATP C10H12N5O13P3 <-> 2 ADP C10H12N5O10P2 in the cytosol. Adenylate kinase (EC 2.7.4.3), encoded by 1185660.4.peg.3265 or 1185660.4.peg.1793.
- AMP C10H12N5O7P + H+ + ADP C10H12N5O10P2 <-> Adenosine + ATP C10H12N5O13P3 in the cytosol. Adenosine kinase (EC 2.7.1.20, 2.7.1.74), encoded by 1185660.4.peg.4445.
- H+ + H2O + Adenosine -> Ammonium + Inosine in the cytosol. Adenosine deaminase (EC 3.5.4.4), encoded by 1185660.4.peg.306.
- H2O + Inosine -> D-Ribose + Hypoxanthine in the cytosol. Inosine hydrolase (EC 3.2.2.1, 3.2.2.2, 3.2.2.8), encoded by 1185660.4.peg.1160 or 1185660.4.peg.305 or 1185660.4.peg.3218.
- H2O + Hypoxanthine + NAD+ -> Xanthine + H+ + NADH in the cytosol. Hypoxanthine dehydrogenase (EC 1.17.1.4), encoded by 1185660.4.peg.1213 or 1185660.4.peg.3113.
- Xanthine + Ammonium -> Guanine + H+ + H2O in the cytosol. Guanine deaminase (EC 3.5.4.3), encoded by 1185660.4.peg.306. Closed in the default model.
- Alpha-D-Ribose 1-phosphate + Xanthine <-> Phosphate + Xanthosine in the cytosol. Purine-nucleoside phosphorylase (Xanthosine) (EC 2.4.2.-, 2.4.2.1), encoded by 1185660.4.peg.706.
- D-Ribose + Xanthine <-> H2O + Xanthosine in the cytosol. Xanthosine hydrolase (EC 3.2.2.1), encoded by 1185660.4.peg.3218 or 1185660.4.peg.305 or 1185660.4.peg.1160.
- H2O + Xanthine + NAD+ -> Urate C5H4N4O3 + H+ + NADH in the cytosol. Xanthine dehydrogenase (EC 1.17.1.4), encoded by 1185660.4.peg.1213 or 1185660.4.peg.3113.
- 5-Phospho-alpha-D-ribose 1-diphosphate + Xanthine -> Xanthosine 5'-phosphate + Diphosphate in the cytosol. Xanthine phosphoribosyltransferase (EC 2.4.2.22, 2.4.2.8), encoded by 1185660.4.peg.1567.
- Xanthosine 5'-phosphate + H2O -> Phosphate + Xanthosine in the cytosol. 5'-nucleotidase (XMP) (EC 3.1.3.5), encoded by 1185660.4.peg.1452.
- Hypoxanthine + 5-Phospho-alpha-D-ribose 1-diphosphate -> Diphosphate + IMP C10H11N4O8P in the cytosol. Hypoxanthine phosphoribosyltransferase (Hypoxanthine) (EC 2.4.2.8), encoded by 1185660.4.peg.1567.
- H2O + IMP C10H11N4O8P -> Phosphate + Inosine in the cytosol. 5'-nucleotidase (IMP) (EC 3.1.3.5, 3.1.3.99), encoded by 1185660.4.peg.1452.
- H2O + ADPribose C15H21N5O14P2 -> Alpha-D-Ribose 5-phosphate + 2 H+ + AMP C10H12N5O7P in the cytosol. ADPribose diphosphatase (EC 3.6.1.13), encoded by 1185660.4.peg.941 or 1185660.4.peg.705.
- Adenine + 5-Phospho-alpha-D-ribose 1-diphosphate -> Diphosphate + AMP C10H12N5O7P in the cytosol. Adenine phosphoribosyltransferase (EC 2.4.2.7, 2.4.2.8), encoded by 1185660.4.peg.2042.
- H2O + Cytosine + H+ -> Uracil + Ammonium in the cytosol. Cytosine deaminase (EC 3.5.4.1), encoded by 1185660.4.peg.664.
- 5-Phospho-alpha-D-ribose 1-diphosphate + Uracil -> UMP C9H11N2O9P + Diphosphate in the cytosol. Uracil phosphoribosyltransferase (EC 2.4.2.9), encoded by 1185660.4.peg.2162 and unknown gene.
- UMP C9H11N2O9P + H2O -> Phosphate + Uridine in the cytosol. 5'-nucleotidase (UMP) (EC 3.1.3.5), encoded by 1185660.4.peg.1452.
- UDP C9H11N2O12P2 + ADP C10H12N5O10P2 <-> UMP C9H11N2O9P + ATP C10H12N5O13P3 in the cytosol. UMP kinase (EC 2.7.4.14, 2.7.4.22, 2.7.4.4), encoded by 1185660.4.peg.3265 or 1185660.4.peg.3224.
- CDP C9H12N3O11P2 + ADP C10H12N5O10P2 <-> ATP C10H12N5O13P3 + CMP C9H12N3O8P in the cytosol. Cytidylate kinase (CMP) (EC 2.7.4.14, 2.7.4.25), encoded by 1185660.4.peg.2405.
- H2O + CMP C9H12N3O8P -> Cytidine + Phosphate in the cytosol. 5'-nucleotidase (CMP) (EC 3.1.3.5, 3.1.3.91), encoded by 1185660.4.peg.1452. Closed in the default model.
- Cytidine + H2O + H+ -> Uridine + Ammonium in the cytosol. Cytidine deaminase (EC 3.5.4.5), encoded by 1185660.4.peg.2394.
- DCMP C9H12N3O7P + ATP C10H12N5O13P3 <-> ADP C10H12N5O10P2 + DCDP C9H12N3O10P2 in the cytosol. Cytidylate kinase (dCMP) (EC 2.7.4.13, 2.7.4.14, 2.7.4.25), encoded by 1185660.4.peg.2405.
- ADP C10H12N5O10P2 + DCTP C9H12N3O13P3 <-> DCDP C9H12N3O10P2 + ATP C10H12N5O13P3 in the cytosol. Nucleoside-diphosphate kinase (ATP:dCDP) (EC 2.7.4.6), encoded by 1185660.4.peg.2232.
- H2O + DCTP C9H12N3O13P3 + H+ -> Ammonium + DUTP C9H11N2O14P3 in the cytosol. DCTP deaminase (EC 3.5.4.13), encoded by 1185660.4.peg.2648.
- DGMP C10H12N5O7P + ATP C10H12N5O13P3 <-> DGDP C10H12N5O10P2 + ADP C10H12N5O10P2 in the cytosol. Deoxyguanylate kinase (dGMP:ATP) (EC 2.7.4.12, 2.7.4.13, 2.7.4.8), encoded by 1185660.4.peg.3224 or 1185660.4.peg.3224.
- DTDP C10H13N2O11P2 + ADP C10H12N5O10P2 <-> DTMP C10H13N2O8P + ATP C10H12N5O13P3 in the cytosol. DTMP kinase (EC 2.7.4.12, 2.7.4.13, 2.7.4.9), encoded by 1185660.4.peg.3888.
- H2O + DTMP C10H13N2O8P -> Phosphate + Thymidine C10H14N2O5 in the cytosol. 5'-nucleotidase (dTMP) (EC 3.1.3.35, 3.1.3.5, 3.1.3.89), encoded by 1185660.4.peg.1452. Closed in the default model.
- H+ + DTMP C10H13N2O8P + ADP C10H12N5O10P2 <-> ATP C10H12N5O13P3 + Thymidine C10H14N2O5 in the cytosol. Thymidine kinase (ATP:thymidine) (EC 2.7.1.145, 2.7.1.21), encoded by 1185660.4.peg.4131.
- 2-Deoxy-D-ribose 1-phosphate + Thymine C5H6N2O2 <-> Phosphate + Thymidine C10H14N2O5 in the cytosol. Thymidine phosphorylase (EC 2.4.2.2, 2.4.2.4), encoded by 1185660.4.peg.3230 or 1185660.4.peg.945.
- H+ + DUMP C9H11N2O8P + ADP C10H12N5O10P2 <-> Deoxyuridine + ATP C10H12N5O13P3 in the cytosol. Deoxyuridine kinase (ATP:Deoxyuridine) (EC 2.7.1.145, 2.7.1.21), encoded by 1185660.4.peg.4131.
- Diphosphate + DUMP C9H11N2O8P + H+ -> H2O + DUTP C9H11N2O14P3 in the cytosol. DUTP diphosphatase (EC 3.6.1.-, 3.6.1.23, 3.6.1.9), encoded by 1185660.4.peg.3789 or 1185660.4.peg.181. Closed in the default model.
- GMP C10H12N5O8P + ATP C10H12N5O13P3 <-> GDP C10H12N5O11P2 + ADP C10H12N5O10P2 in the cytosol. Guanylate kinase (GMP:ATP) (EC 2.7.4.8), encoded by 1185660.4.peg.3224 or 1185660.4.peg.3224.
- UTP C9H11N2O15P3 + ADP C10H12N5O10P2 <-> UDP C9H11N2O12P2 + ATP C10H12N5O13P3 in the cytosol. Nucleoside-diphosphate kinase (ATP:UDP) (EC 2.7.4.6), encoded by 1185660.4.peg.2232.
- UDP C9H11N2O12P2 + Reduced thioredoxin -> H2O + Oxidized thioredoxin + DUDP C9H11N2O11P2 in the cytosol. Ribonucleoside-diphosphate reductase (UDP) (EC 1.17.4.1), encoded by 1185660.4.peg.4241 or 1185660.4.peg.4242.
- DUDP C9H11N2O11P2 + ATP C10H12N5O13P3 -> DUTP C9H11N2O14P3 + ADP C10H12N5O10P2 in the cytosol. Nucleoside-diphosphate kinase (ATP:dUDP) (EC 2.7.4.6), encoded by 1185660.4.peg.2232. Closed in the default model.
- CDP C9H12N3O11P2 + ATP C10H12N5O13P3 <-> CTP C9H12N3O14P3 + ADP C10H12N5O10P2 in the cytosol. Nucleoside-diphosphate kinase (ATP:CDP) (EC 2.7.4.6), encoded by 1185660.4.peg.2232.
- DTDP C10H13N2O11P2 + ATP C10H12N5O13P3 <-> DTTP C10H13N2O14P3 + ADP C10H12N5O10P2 in the cytosol. Nucleoside-diphosphate kinase (ATP:dTDP) (EC 2.7.4.6), encoded by 1185660.4.peg.2232.
- DATP C10H12N5O12P3 + ADP C10H12N5O10P2 <-> ATP C10H12N5O13P3 + DADP C10H12N5O9P2 in the cytosol. Nucleoside-diphosphate kinase (ATP:dADP) (EC 2.7.4.6), encoded by 1185660.4.peg.2232.
- H2O + DUMP C9H11N2O8P -> Phosphate + Deoxyuridine in the cytosol. 5'-nucleotidase (dUMP) (EC 3.1.3.5, 3.1.3.89), encoded by 1185660.4.peg.1452 or 1185660.4.peg.1767.
- DCMP C9H12N3O7P + H2O -> Deoxycytidine + Phosphate in the cytosol. 5'-nucleotidase (dCMP) (EC 3.1.3.5, 3.1.3.89), encoded by 1185660.4.peg.1452.
- Deoxycytidine + H2O + H+ -> Ammonium + Deoxyuridine in the cytosol. Deoxycytidine deaminase (EC 3.5.4.5), encoded by 1185660.4.peg.2394.
- H2O + DAMP C10H12N5O6P -> Deoxyadenosine + Phosphate in the cytosol. 5'-nucleotidase (dAMP) (EC 3.1.3.5, 3.1.3.89), encoded by 1185660.4.peg.1452.
- Deoxyadenosine + H2O + H+ -> Deoxyinosine + Ammonium in the cytosol. Deoxyadenosine deaminase (EC 3.5.4.4), encoded by 1185660.4.peg.306.
- H2O + AMP C10H12N5O7P -> Phosphate + Adenosine in the cytosol. 5'-nucleotidase (AMP) (EC 3.1.3.5), encoded by 1185660.4.peg.1452. Closed in the default model.
- Reduced thioredoxin + ADP C10H12N5O10P2 -> DADP C10H12N5O9P2 + H2O + Oxidized thioredoxin in the cytosol. Ribonucleoside-diphosphate reductase (ADP) (EC 1.17.4.1), encoded by 1185660.4.peg.4241 or 1185660.4.peg.4242.
- GDP C10H12N5O11P2 + Reduced thioredoxin -> H2O + DGDP C10H12N5O10P2 + Oxidized thioredoxin in the cytosol. Ribonucleoside-diphosphate reductase (GDP) (EC 1.17.4.1), encoded by 1185660.4.peg.4241 or 1185660.4.peg.4242.
- CDP C9H12N3O11P2 + Reduced thioredoxin -> H2O + Oxidized thioredoxin + DCDP C9H12N3O10P2 in the cytosol. Ribonucleoside-diphosphate reductase (CDP) (EC 1.17.4.1), encoded by 1185660.4.peg.4241 or 1185660.4.peg.4242.
- DUMP C9H11N2O8P + 5,10-Methylenetetrahydrofolate -> DTMP C10H13N2O8P + 7,8-Dihydrofolate in the cytosol. Thymidylate synthase (EC 2.1.1.45), encoded by 1185660.4.peg.890.

Genes: 1185660.4.peg.306, 1185660.4.peg.3265, 1185660.4.peg.1793, 1185660.4.peg.4445, 1185660.4.peg.941, 1185660.4.peg.705, 1185660.4.peg.2042, 1185660.4.peg.664, 1185660.4.peg.2394, 1185660.4.peg.2405, 1185660.4.peg.2648, 1185660.4.peg.3224, 1185660.4.peg.3888, 1185660.4.peg.4131, 1185660.4.peg.3789, 1185660.4.peg.181, 1185660.4.peg.1213, 1185660.4.peg.3113, 1185660.4.peg.1567, 1185660.4.peg.1160, 1185660.4.peg.305, 1185660.4.peg.3218, 1185660.4.peg.2232, 1185660.4.peg.1452, 1185660.4.peg.1767, 1185660.4.peg.706, 1185660.4.peg.4241, 1185660.4.peg.4242, 1185660.4.peg.3230, 1185660.4.peg.945, 1185660.4.peg.890, 1185660.4.peg.2162